MapMan bin: RNA biosynthesis > RNA polymerase II-dependent transcription > transcription co-activation > TAF module shared with SAGA/TFIId complexes > component TAF6
Species: Secale cereale
Database: MapMan bin assignment (PLAZA 5.0)
Identifier: 15.3.4.1.2
Parent bin: RNA biosynthesis > RNA polymerase II-dependent transcription > transcription co-activation > TAF module shared with SAGA/TFIId complexes

Genes assigned to this bin (1):
- GWHGASIY000827
